# Lysine degradation - Kibdelosporangium phytohabitans
KEGG pathway kphy00310
Organism: Kibdelosporangium phytohabitans (Prokaryotes > Bacteria > Actinomycetota > Kibdelosporangium)
Projected from a reference pathway through KEGG orthologs, so not all of it need apply to this organism.
Class: Metabolism > Amino acid metabolism

[Reactions]
5-Aminopentanoate <=> 5-Oxopentanoate. 5-Aminopentanoate + 2-Oxoglutarate <=> 5-Oxopentanoate + L-Glutamate (R02274, EC 2.6.1.48). Catalysed by 4-aminobutyrate aminotransferase / (S)-3-amino-2-methylpropionate transaminase / 5-aminovalerate transaminase: AOZ06_09940.
5-Oxopentanoate <=> Glutarate. 5-Oxopentanoate + NAD+ + H2O <=> Glutarate + NADH + H+ (R02401, EC 1.2.1.20). Catalysed by succinate-semialdehyde dehydrogenase / glutarate-semialdehyde dehydrogenase: AOZ06_09945, gabD2 (AOZ06_29795), AOZ06_30280, AOZ06_32390, gabD2 (AOZ06_47570).
(S)-2-Hydroxyglutarate => 2-Oxoglutarate. (S)-2-Hydroxyglutarate + Quinone <=> 2-Oxoglutarate + Hydroquinone (R12217, EC 1.1.5.13). Catalysed by (S)-2-hydroxyglutarate dehydrogenase: AOZ06_00870.
Glutaryl-CoA => Crotonoyl-CoA. Glutaryl-CoA + Electron-transferring flavoprotein <=> Crotonoyl-CoA + Reduced electron-transferring flavoprotein + CO2 (R02488, EC 1.3.8.6). Catalysed by glutaryl-CoA dehydrogenase: AOZ06_28500, AOZ06_47345.
Crotonoyl-CoA => (S)-3-Hydroxybutanoyl-CoA. (S)-3-Hydroxybutanoyl-CoA <=> Crotonoyl-CoA + H2O (R03026, EC 4.2.1.17). Catalysed by enoyl-CoA hydratase: AOZ06_45830, AOZ06_50170; 3-hydroxyacyl-CoA dehydrogenase / enoyl-CoA hydratase / 3-hydroxybutyryl-CoA epimerase: AOZ06_15185.
(S)-3-Hydroxybutanoyl-CoA <=> Acetoacetyl-CoA. (S)-3-Hydroxybutanoyl-CoA + NAD+ <=> Acetoacetyl-CoA + NADH + H+ (R01975, EC 1.1.1.35). Catalysed by 3-hydroxyacyl-CoA dehydrogenase / enoyl-CoA hydratase / 3-hydroxybutyryl-CoA epimerase: AOZ06_15185.
Acetoacetyl-CoA => Acetyl-CoA. 2 Acetyl-CoA <=> CoA + Acetoacetyl-CoA (R00238, EC 2.3.1.9). Catalysed by acetyl-CoA C-acetyltransferase: AOZ06_06185, AOZ06_15180, AOZ06_31295, AOZ06_31300, AOZ06_42510, AOZ06_46100, AOZ06_52455.
L-Lysine <=> D-Lysine (R00460, EC 5.1.1.10). Catalysed by amino-acid racemase: AOZ06_30830.
Enzyme N6-(dihydrolipoyl)lysine => Enzyme N6-(lipoyl)lysine. Enzyme N6-(dihydrolipoyl)lysine + NAD+ <=> Enzyme N6-(lipoyl)lysine + NADH + H+ (R07618, EC 1.8.1.4). Catalysed by dihydrolipoyl dehydrogenase: AOZ06_09525, AOZ06_13360.
L-Lysine <=> (3S)-3,6-Diaminohexanoate (R00461, EC 5.4.3.2). Catalysed by lysine 2,3-aminomutase: AOZ06_16995, AOZ06_28005.
(3S)-3,6-Diaminohexanoate <=> (3S,5S)-3,5-Diaminohexanoate (R03275, EC 5.4.3.3). Catalysed by beta-lysine 5,6-aminomutase alpha subunit: AOZ06_27990; beta-lysine 5,6-aminomutase beta subunit: AOZ06_27985.
(3S,5S)-3,5-Diaminohexanoate <=> (S)-5-Amino-3-oxohexanoic acid. (3S,5S)-3,5-Diaminohexanoate + H2O + NAD+ <=> (S)-5-Amino-3-oxohexanoic acid + Ammonia + NADH + H+ (R03349, EC 1.4.1.11). Catalysed by L-erythro-3,5-diaminohexanoate dehydrogenase: AOZ06_28000.
(S)-5-Amino-3-oxohexanoic acid => Acetoacetate + L-3-Aminobutyryl-CoA. (S)-5-Amino-3-oxohexanoic acid + Acetyl-CoA <=> L-3-Aminobutyryl-CoA + Acetoacetate (R10564, EC 2.3.1.247). Catalysed by 3-keto-5-aminohexanoate cleavage enzyme: AOZ06_51485.
L-3-Aminobutyryl-CoA => Crotonoyl-CoA. L-3-Aminobutyryl-CoA <=> Crotonoyl-CoA + Ammonia (R03030, EC 4.3.1.14). Catalysed by 3-aminobutyryl-CoA ammonia-lyase: AOZ06_27980.
D-Lysine <=> (2R,5S)-2,5-Diaminohexanoate (R02852, EC 5.4.3.3). Catalysed by beta-lysine 5,6-aminomutase alpha subunit: AOZ06_27990; beta-lysine 5,6-aminomutase beta subunit: AOZ06_27985.
4-Trimethylammoniobutanal => 4-Trimethylammoniobutanoate. 4-Trimethylammoniobutanal + NAD+ + H2O <=> 4-Trimethylammoniobutanoate + NADH + H+ (R03283, EC 1.2.1.3). Catalysed by aldehyde dehydrogenase (NAD+): AOZ06_11325, AOZ06_48655.

[Compounds on the reference map, across all species]
Acetyl-CoA; 2-Oxoglutarate; Glycine; Succinate; L-Lysine; Thiamin diphosphate; Butanoyl-CoA; Acetoacetate; 2-Oxoadipate; Acetoacetyl-CoA; L-Pipecolate; 5-Aminopentanoate; N6-(L-1,3-Dicarboxypropyl)-L-lysine; (S)-2,3,4,5-Tetrahydropyridine-2-carboxylate; Carnitine; Glutarate; Glutaryl-CoA; D-Lysine; Crotonoyl-CoA; L-2-Aminoadipate; 5-Aminopentanamide; (R)-2-Hydroxyglutarate; (3S)-3,6-Diaminohexanoate; (S)-3-Hydroxybutanoyl-CoA; 4-Trimethylammoniobutanal; 4-Trimethylammoniobutanoate; (3S,5S)-3,5-Diaminohexanoate; Procollagen 5-hydroxy-L-lysine; (3S)-3-Hydroxy-N6,N6,N6-trimethyl-L-lysine; Cadaverine; Protein lysine; N6-Acetyl-L-lysine; 5-Acetamidopentanoate; (S)-2-Hydroxyglutarate; 6-Amino-2-oxohexanoate; 5-Oxopentanoate; 5-Phosphooxy-L-lysine; (S)-5-Amino-3-oxohexanoic acid; N6,N6,N6-Trimethyl-L-lysine; D-Lysopine; L-2-Aminoadipate 6-semialdehyde; Delta1-Piperideine-2-carboxylate; 5-(D-Galactosyloxy)-L-lysine-procollagen; (2R,5S)-2,5-Diaminohexanoate; L-3-Aminobutyryl-CoA; Protein N6-methyl-L-lysine; Protein N6,N6-dimethyl-L-lysine; Protein N6,N6,N6-trimethyl-L-lysine; 6-Acetamido-2-oxohexanoate; 2-Amino-5-oxohexanoate; [Dihydrolipoyllysine-residue succinyltransferase] S-glutaryldihydrolipoyllysine; 5-Aminopentanal; Enzyme N6-(lipoyl)lysine; Enzyme N6-(dihydrolipoyl)lysine; L-Hydroxylysine; 4-Carboxy-1-hydroxybutyryl-ThPP

[Related pathways]
Citrate cycle (TCA cycle); Lysine biosynthesis; Biotin metabolism
